Clusters of the STRING functional association network
Organism: Saccharomyces cerevisiae

Mixed, incl. Protein Ecm13-like, and Allantoate transport: LDS1, SEO1, LAA2, ECM13, YFR056C
Uncharacterized: YDR401W, YDR537C, YER068C-A, YGL239C, YGR265W
Uncharacterized: YBR224W, YCL023C, YCR049C, YDL041W, YNR042W
Uncharacterized: YAL064W, YCL041C, YCR018C-A, YOL106W, YOR192C-C, YPR002C-A
FANCM-MHF complex, and Protein of unknown function (DUF2439): MHF2, MTE1, YLR361C-A, MHF1, YOR296W
Mostly uncharacterized, incl. Velum formation protein 1-like, and CAP domain: YAL066W, YBL065W, YBL070C, YBL094C, YBL096C, ICS2, YBR292C, YDR157W, YFL051C, VEL1, YJL064W, PRY3, YJL119C, YKL118W, YLR279W, YLR280C, OPI9, YML101C-A, YML122C, YNL018C, YNL019C, YNL033W, YNL034W, YNL095C, YNL150W, YNL162W-A, RTC4, ZPS1, YOR050C, YOR387C, YPL062W
Mostly uncharacterized, incl. Velum formation protein 1-like, and CAP domain: YAL066W, YBL065W, YBL070C, ICS2, YBR292C, YFL051C, VEL1, PRY3, YJL119C, YNL018C, YNL019C, YNL033W, YNL034W, YNL095C, YNL150W, YNL162W-A, RTC4, ZPS1, YOR387C
Mixed, incl. Velum formation protein 1-like, and CAP domain: YFL051C, VEL1, PRY3, YNL150W, RTC4, ZPS1, YOR387C
Mixed, incl. Protein Ecm3-like, and Prospore membrane: YAL066W, ICS2, YNL018C, YNL019C, YNL033W, YNL034W, YNL095C, YNL162W-A
Mostly uncharacterized, incl. Regulation of pyruvate dehydrogenase activity: YBL094C, YBL096C, YDR157W, YJL064W, YKL118W, YLR279W, YLR280C, OPI9, YML101C-A, YML122C, YOR050C, YPL062W
Uncharacterized: YBL094C, YDR157W, YKL118W, OPI9, YML122C, YOR050C
Mostly uncharacterized, incl. Peptidyl-glycine modification, and Protein targeting to vacuolar membrane: YAL019W-A, YAL042C-A, YGL069C, YIL029W-A, YIL142C-A, YJL152W, YJR114W, YKR047W, HFL1, NMT1, YLR349W, YML031C-A, YML099W-A
Mixed, incl. Peptidyl-glycine modification, and Protein targeting to vacuolar membrane: YJL152W, YJR114W, HFL1, NMT1, YLR349W
Uncharacterized: YAL019W-A, YAL042C-A, YIL029W-A, YIL142C-A, YML031C-A
RNA polymerase III complex: RPC53, RPC11, RPC17, RPC25, RPC37, RPC31, RPC34, RPO31, RET1, RPC82
Transmembrane helix, and NAD-specific glutamate dehydrogenase: YBL053W, YBL062W, YBL077W, YBR089W, YBR226C, YDL050C, YDL152W, YDL228C, YDR209C, YDR327W, YDR355C, YDR413C, YDR426C, YDR467C, YGL042C, YGL102C, YGL109W, YGR051C, YGR115C, YGR228W, YHR063W-A, YJL202C, YJR023C, YKL083W, YKL136W, YKL153W, YLR076C, YLR101C, YLR169W, YLR171W, YLR198C, YLR230W, YLR444C, YMR141C, YMR172C-A, YMR294W-A, YMR316C-B, YNL114C, YNL174W, YNL235C, YOL035C, YOL050C, YOL099C, YOR102W, YOR146W, YOR169C, YOR170W, YOR218C, YOR277C, YPL035C, YPL044C, YPL142C, YPL197C, YPL238C, OPI11, YPR059C, YPR142C
NAD-specific glutamate dehydrogenase, and Transmembrane helix: YBL077W, YDL050C, YDL152W, YDL228C, YDR327W, YDR355C, YDR413C, YDR467C, YGL042C, YGL102C, YGL109W, YGR051C, YGR115C, YGR228W, YHR063W-A, YJR023C, YKL083W, YKL136W, YKL153W, YLR076C, YLR101C, YLR169W, YLR171W, YLR198C, YLR230W, YLR444C, YMR294W-A, YMR316C-B, YNL114C, YNL174W, YNL235C, YOL035C, YOR102W, YOR146W, YOR169C, YOR170W, YOR218C, YOR277C, YPL044C, YPL142C, YPL197C, YPL238C, OPI11, YPR059C, YPR142C
NAD-specific glutamate dehydrogenase, and Transmembrane helix: YBL077W, YDL152W, YDL228C, YDR327W, YDR355C, YDR413C, YDR467C, YGL102C, YGL109W, YGR051C, YGR115C, YGR228W, YHR063W-A, YJR023C, YKL083W, YKL136W, YKL153W, YLR076C, YLR101C, YLR198C, YLR230W, YLR444C, YMR316C-B, YNL114C, YNL174W, YNL235C, YOL035C, YOR102W, YOR146W, YOR169C, YOR170W, YOR218C, YOR277C, YPL044C, YPL142C, YPL197C, YPL238C, OPI11, YPR059C, YPR142C
Mixed, incl. NAD-specific glutamate dehydrogenase, and Transmembrane helix: YBL077W, YDL152W, YDL228C, YDR327W, YDR413C, YDR467C, YGL102C, YGR228W, YHR063W-A, YKL083W, YKL136W, YKL153W, YLR076C, YLR101C, YLR198C, YLR444C, YNL114C, YNL174W, YNL235C, YOL035C, YOR102W, YOR146W, YOR169C, YOR170W, YOR218C, YOR277C, YPL044C, YPL142C, YPL197C, YPL238C, OPI11, YPR059C, YPR142C
NAD-specific glutamate dehydrogenase, and Transmembrane helix: YBL077W, YDL152W, YDL228C, YDR327W, YDR413C, YGL102C, YGR228W, YHR063W-A, YKL083W, YKL153W, YLR076C, YLR101C, YLR198C, YNL114C, YNL174W, YOR146W, YOR169C, YOR218C, YOR277C, YPL044C, YPL142C, YPL197C, YPL238C, OPI11, YPR142C
Mostly uncharacterized, incl. NAD-specific glutamate dehydrogenase: YBL077W, YDL228C, YGL102C, YKL153W, YLR076C, YLR198C, YOR169C, YOR218C, YPL142C, YPL197C, YPL238C, OPI11
Uncharacterized: YGL102C, YLR076C, YPL142C, YPL197C, OPI11
Uncharacterized: YBL077W, YLR198C, YOR169C, YOR218C, YPL238C
Uncharacterized: YDR413C, YNL114C, YNL174W, YOR146W, YPL044C, YPR142C
Uncharacterized: YDR467C, YKL136W, YLR444C, YNL235C, YOL035C
Uncharacterized: YDR355C, YGL109W, YGR051C, YGR115C, YJR023C, YLR230W, YMR316C-B
Uncharacterized: YBL053W, YBL062W, YBR226C, YJL202C, YMR141C, YMR172C-A, YOL099C, YPL035C
Mixed, incl. Fungal specific transcription factor domain, and Transmembrane helix: YAL026C-A, YAL034C-B, YBR027C, YDL016C, YDL094C, YDL158C, YHR049C-A, YHR130C, YIL020C-A, YIL115W-A, YJL032W, CHA4, YLR202C, YLR222C-A, YML047W-A, YML057C-A, YMR030W-A, YMR086C-A, YMR119W-A, YNL303W, YOR300W, YPL080C, YPR016W-A
Mostly uncharacterized, incl. Fungal specific transcription factor domain: YAL034C-B, YBR027C, YDL016C, YDL094C, YHR049C-A, YJL032W, CHA4, YLR222C-A, YML047W-A, YML057C-A, YMR030W-A, YNL303W, YOR300W, YPL080C, YPR016W-A
Mostly uncharacterized, incl. Fungal specific transcription factor domain: YBR027C, YDL016C, YHR049C-A, CHA4, YLR222C-A, YML057C-A, YMR030W-A, YNL303W, YOR300W, YPL080C
Uncharacterized: YBR027C, YHR049C-A, YLR222C-A, YNL303W, YPL080C
Uncharacterized: YAL026C-A, YDL158C, YHR130C, YLR202C, YMR086C-A, YMR119W-A
Signal, and Transmembrane helix: YCL022C, YCR064C, YDR048C, YDR053W, YDR094W, YDR095C, YDR149C, YDR278C, YDR445C, YER181C, YGL149W, YGR114C, YMR306C-A, YNL042W-B, YOL046C
Uncharacterized: YCL022C, YDR149C, YER181C, YGL149W, YGR114C
Mixed, incl. Signal: YDR048C, YDR053W, YDR094W, YDR095C, YDR278C, YDR445C, YNL042W-B
Mixed, incl. Protein kinase inhibitor, and Signal: LRE1, YDR417C, YEL053W-A, YFL013W-A, YFL015C, YGR064W, YGR151C, YGR293C, YHL037C, YIL058W, YKL097C, YLR112W, YOR082C
Mixed, incl. Protein kinase inhibitor, and Signal: LRE1, YDR417C, YGR064W, YGR151C, YLR112W, YOR082C
Transcription factor TFIIIC complex: TFC3, TFC1, TFC6, TFC4, TFC8
Mixed, incl. Secreted, and Signal: YFL013W-A, YFL015C, YGR293C, YHL037C, YIL058W, YKL097C
Uncharacterized: YAL045C, YDR230W, YGR018C, YGR219W, YJL067W
